Methylglyoxal degradation in Candidatus Rickettsiella isopodorum

Class: Secondary metabolite metabolism. Proteins placed by automatic annotation (unreviewed entries).

Sub-pathway: (R)-lactate from methylglyoxal
Step 2 of 2: hydroxyacylglutathione hydrolase (EC 3.1.2.6). Genes: gloB (A1D18_01285, A0A1J8NK69)
  an S-(2-hydroxyacyl)glutathione + H2O = a 2-hydroxy carboxylate + glutathione + H(+) [RHEA:21864]
